MapMan bin: Nucleotide metabolism > pyrimidines > catabolism > beta-ureidopropionase (PYD3)
Species: Chlamydomonas reinhardtii
Database: MapMan bin assignment (PLAZA 5.0)
Identifier: 6.2.4.5
Parent bin: Nucleotide metabolism > pyrimidines > catabolism

Genes assigned to this bin (1):
- CHLRE_01g022650v5 (uncharacterized protein)
